Organism: Aristophania vespae DM15PD, genome GCF_022459015.1 (Alphaproteobacteria); 6 of 46 orthologous groups of one pathway present.

- Cas3, CRISPR-Cas type I system-associated endonuclease/helicase Cas3 (COG1203): DM15PD_RS07155 (WP_272915491.1, 915 aa)
- Cas1, CRISPR-Cas system-associated integrase Cas1 (COG1518): DM15PD_RS07185 (WP_272915497.1, 319 aa)
- Cas5, CRISPR/Cas system-associated protein Cas5, RAMP superfamily (COG1688): DM15PD_RS07175 (WP_272915495.1, 302 aa)
- Cas6e, CRISPR-Cas system endoribonuclease Cas6e, RAMP superfamily (COG5934): DM15PD_RS07170 (WP_272915494.1, 352 aa)
- Cas8e, CRISPR-Cas system type I-E effector complex large subunit Cas8e (COG5942): DM15PD_RS07160 (WP_272915492.1, 557 aa)
- Cse2gr11, CRISPR-Cas system type I-E effector complex small subunit Cse2 (COG5949): DM15PD_RS07165 (WP_272915493.1, 198 aa)
Not found in this genome: Csm5 (COG1332), Cmr4 (COG1336), Csm3 (COG1337), Cas2 (COG1343), Cas10 (COG1353), Cmr1 (COG1367), Csm2 (COG1421), Cas4 (COG1468), Csx1 (COG1517), Csm4 (COG1567), Cas6 (COG1583), Cmr6 (COG1604), Cmr3 (COG1769), Cas7 (COG1857), Cas3 (COG2254), Cmr5 (COG3337), Csa3 (COG3415), Cas9 (COG3513), Cas7 (COG3649), Csm6 (COG4006), Cas4 (COG4343), Cas6a (COG5551), Cas10d (COG5930), Cas12a (COG5931), Cas3f (COG5932), Cas5f (COG5933), Cas6f (COG5935), Cas7f (COG5936), Cas8a4 (COG5937), Cas8b1 (COG5938), Cas8b2 (COG5939), Cas8b3 (COG5940), Cas8c (COG5941), Cas8f (COG5943), Cas8g1 (COG5944), Csb1gr7 (COG5945), Csb5gr5 (COG5946), Csc1gr5 (COG5947), Csc2gr7 (COG5948), Csx10gr5 (COG5950)

Pathway or system: CRISPR-Cas system.
